Carbohydrate metabolism > sucrose metabolism > biosynthesis > cytosolic phosphoglucose isomerase
Eucalyptus grandis, MapMan bin assignment (PLAZA 5.0)

Identifier: 3.1.2.4
Parent bin: Carbohydrate metabolism > sucrose metabolism > biosynthesis

Genes assigned to this bin (1):
- LOC104448748 (glucose-6-phosphate isomerase, cytosolic)
